cutin biosynthesis

Organism: Miscanthus sinensis
Source: MsinensisCyc enzyme list, placed on PMN pathways by enzyme name (computationally predicted pathway/genome database)

Identifier: PWY-321
Synonyms: cutin monomer biosynthesis
Pathway class: Epidermal Structures; Fatty Acid and Lipid Biosynthesis
Evidence in the reference record: experimental
References: PMID 18440267, 11493698, 17868380, 16404574

Summary (from the reference record of this pathway):
Above-ground epidermal surfaces of vascular plants are covered by a lipophilic layer known as the cuticle. The cuticle functions as a barrier to control the movement of gas, water and solute, as well as plant pathogens. Plant cuticles are composed of cutin and cuticular wax. Cutin is a polymer comprised of cutin monomers that are attached to each other by an ester linkage. Cutin monomers include C16 and C18 fatty acids and their derivatives, and glycerol. Among the fatty acid derivatives, ω-hydroxy-, polyhydroxy-, and epoxy-fatty acids are typical cutin monomers. α,ω-dicarboxylic acids are signatures of suberin (see suberin monomers biosynthesis), and are generally found in trace level in cutin. However, they count for more than 50% of cutin monomers in Arabidopsis. Among the enzymes characterized for the pathway, the Arabidopsis CYP86A8 and CYP94C1 both catalyze ω:-hydroxylation of fatty acids. However they displayed distinct substrate specificities. While, CYP86A8 was capable hydroxylate palmitate and stearate, but not expoxy fatty acids[PMID 11493698], CYP94C1 more effectively metabolized the latter[PMID 17868380]. A CYP P450 activity detected in soybean also had preference towards fatty acid epoxides.

Reactions in order:
1. oleoyl-CoA + H2O => H+ + oleate + coenzyme A (EC 3.1.2.2; RXN-9666)
   no enzyme is linked to this step in the database
2. oleate + dioxygen + a reduced [NADPH-hemoprotein reductase] => 18-hydroxyoleate + an oxidized [NADPH-hemoprotein reductase] + H2O (EC 1.14.14.80; RXN-16400)
   enzyme: oleate 18-hydroxylase, encoded by Misin01G470300, Misin02G462600
3. 18-hydroxyoleate + NADP+ => 18-oxo-oleate + NADPH + H+ (EC 1.1.1; RXN-16416)
   enzyme: 18-hydroxyoleate dehydrogenase, encoded by Misin11G191800, Misin02G291600, Misin08G239800, Misin04G169100, Misin01G507600, Misin01G301900, Misin13G099200, Misin03G151300, MisinT502000, Misin07G442600, Misin07G317300
4. 18-oxo-oleate + NADP+ + H2O => α,ω-9Z-octadecenedioate + NADPH + 2 H+ (EC 1.2.1; RXN-16417)
   no enzyme is linked to this step in the database
5. a hydroperoxy-fatty-acyl-[lipid] + oleate => 9,10-epoxystearate + a hydroxy-fatty-acyl-[lipid] (EC 1.11.2.3; RXN-9804)
   no enzyme is linked to this step in the database
   follows step 1
6. 9,10-epoxystearate + dioxygen + a reduced [NADPH-hemoprotein reductase] => 9,10-epoxy-18-hydroxystearate + H2O + an oxidized [NADPH-hemoprotein reductase] (EC 1.14.14.80; RXN-9805)
   no enzyme is linked to this step in the database
7. a hydroperoxy-fatty-acyl-[lipid] + 18-hydroxyoleate => 9,10-epoxy-18-hydroxystearate + a hydroxy-fatty-acyl-[lipid] (EC 1.11.2.3; RXN-1064)
   no enzyme is linked to this step in the database
   follows step 2
8. 9,10-epoxy-18-hydroxystearate + H2O => 9,10,18-trihydroxystearate (EC 3.3.2; RXN-1065)
   no enzyme is linked to this step in the database
   follows step 6
9. 9,10-epoxystearate + H2O => (9R,10S)-dihydroxystearate (EC 3.3.2; RXN-9806)
   no enzyme is linked to this step in the database
   follows step 5
10. (9R,10S)-dihydroxystearate + dioxygen + a reduced [NADPH-hemoprotein reductase] => 9,10,18-trihydroxystearate + H2O + an oxidized [NADPH-hemoprotein reductase] (EC 1.14.14.80; RXN-9807)
   no enzyme is linked to this step in the database
11. palmitoyl-CoA + H2O => H+ + palmitate + coenzyme A (EC 3.1.2.2; PALMITOYL-COA-HYDROLASE-RXN)
   enzyme: palmitoyl-CoA thioesterase, encoded by Misin11G169200, Misin12G173200, Misin12G173300, Misin04G248600, Misin03G227200, Misin06G350100, Misin11G169300
12. palmitate + dioxygen + a reduced [NADPH-hemoprotein reductase] => 16-hydroxypalmitate + an oxidized [NADPH-hemoprotein reductase] + H2O (EC 1.14.14.80; RXN-16398)
   no enzyme is linked to this step in the database
13. 16-hydroxypalmitate + NADP+ => H+ + 16-oxo-palmitate + NADPH (EC 1.1.1; RXN-9802)
   enzyme: 16-hydroxypalmitate dehydrogenase, encoded by Misin11G191800, Misin02G291600, Misin08G239800, Misin04G169100, Misin01G507600, Misin01G301900, Misin13G099200, Misin03G151300, MisinT502000, Misin07G442600, Misin07G317300
14. 16-oxo-palmitate + NADP+ + H2O => 2 H+ + hexadecanedioate + NADPH (EC 1.2.1; RXN-9803)
   no enzyme is linked to this step in the database
15. 16-hydroxypalmitate + coenzyme A + ATP => 16-hydroxypalmitoyl-CoA + diphosphate + AMP (EC 6.2.1.3; RXN-16389)
   no enzyme is linked to this step in the database
   follows step 12
16. 16-hydroxypalmitoyl-CoA + NADPH + dioxygen + H+ => 10,16-dihydroxypalmitoyl-CoA + NADP+ + H2O (EC 1.14.13; RXN-1062)
   no enzyme is linked to this step in the database

Genes (20): Misin01G470300, Misin02G462600, Misin11G191800, Misin02G291600, Misin08G239800, Misin04G169100, Misin01G507600, Misin01G301900, Misin13G099200, Misin03G151300, MisinT502000, Misin07G442600, Misin07G317300, Misin11G169200, Misin12G173200, Misin12G173300, Misin04G248600, Misin03G227200, Misin06G350100, Misin11G169300
